Organism: Utricularia gibba
Source: MapMan bin assignment (PLAZA 5.0)

Genes assigned to this bin (1):
- unitig_747.g21264

MapMan bin: Amino acid metabolism > biosynthesis > glutamate family > histidine > ATP phosphoribosyl transferase
Identifier: 4.1.1.2.2
Parent bin: Amino acid metabolism > biosynthesis > glutamate family > histidine
